Organism: Asparagus officinalis
Source: MapMan bin assignment (PLAZA 5.0)

Genes assigned to this bin (5):
evm.TU.AsparagusV1_01.2750.V1.1, evm.TU.AsparagusV1_02.849.V1.1, evm.TU.AsparagusV1_04.629.V1.1, evm.TU.AsparagusV1_06.629.V1.1, evm.TU.AsparagusV1_08.274.V1.1

MapMan bin: Redox homeostasis > ascorbate-based redox regulation > monodehydroascorbate reductase (MDAR)
Identifier: 10.5.2
Parent bin: Redox homeostasis > ascorbate-based redox regulation
